L-cysteine biosynthesis in Panicum hallii var. hallii

Class: Amino-acid biosynthesis. Proteins placed by automatic annotation (unreviewed entries).

Sub-pathway: L-cysteine from L-serine
Step 1 of 2: serine O-acetyltransferase (EC 2.3.1.30). Genes: GQ55_9G578000 (A0A2T7CGD0), GQ55_5G178100 (A0A2T7DHF5), GQ55_3G191500 (A0A2T7EB37)
  L-serine + acetyl-CoA = O-acetyl-L-serine + CoA [RHEA:24560]

Not placed at a step:
Other members. Genes: GQ55_9G624900 (A0A2T7CI42)
